Selenocysteinyl-tRNA(Sec) biosynthesis in Planococcus salinus

Class: Aminoacyl-tRNA biosynthesis. Proteins placed by automatic annotation (unreviewed entries).

Sub-pathway: L-seryl-tRNA(Sec) from L-serine and tRNA(Sec)
Step 1 of 1: serine--tRNA ligase (EC 6.1.1.11). Genes: serS (EEX84_16225, A0A3M8P2Z4)
  tRNA(Sec) + L-serine + ATP = L-seryl-tRNA(Sec) + AMP + diphosphate + H(+) [RHEA:42580]
  tRNA(Ser) + L-serine + ATP = L-seryl-tRNA(Ser) + AMP + diphosphate + H(+) [RHEA:12292]

Sub-pathway: selenocysteinyl-tRNA(Sec) from L-seryl-tRNA(Sec) (bacterial route)
Step 1 of 1: L-seryl-tRNA(Sec) selenium transferase (EC 2.9.1.1). Genes: selA (EEX84_07775, A0A3M8P863)
  L-seryl-tRNA(Sec) + selenophosphate + H(+) = L-selenocysteinyl-tRNA(Sec) + phosphate [RHEA:22728]
